# Protein biosynthesis > aminoacyl-tRNA synthetase activities > phenylalanine-tRNA ligase

Organism: Trifolium pratense
Source: MapMan bin assignment (PLAZA 5.0)

Genes assigned to this bin (1):
- TPR.G28546

Identifier: 17.2.15
Parent bin: Protein biosynthesis > aminoacyl-tRNA synthetase activities
